Heme synthesis in Bos taurus
Subsystem of 9913 (GEMsforTrophicLevels), a genome-scale metabolic model of Bos taurus. It holds 4 reactions and 2 genes.

reaction | equation | compartment | EC | gene rule | PMID
PPPGOm: Protoporphyrinogen Oxidase, Mitochondrial | 3 O2 + 2 protoporphyrinogen IX -> 6 H2O + 2 protoporphyrin | mitochondria | 1.3.3.4 | PPOX | 8771201
FCLTm: Ferrochelatase, Mitochondrial | Fe2+ + protoporphyrin -> 2 H+ + heme | mitochondria | 4.99.1.1 | FECH | 7983009
PPPGOc: Protoporphyrinogen Oxidase (Aerobic) | 1.5 O2 + protoporphyrinogen IX -> 3 H2O + protoporphyrin | cytosol | - | - | 21749716
FCLTc: Ferrochelatase, Cytosol | Fe2+ + protoporphyrin -> 2 H+ + heme | cytosol | - | - | 21749716

Genes: FECH, PPOX